oleate beta-oxidation in Corynebacterium pseudopelargi
Subsystem of Corynebacterium-Pseudopelargi (paromita98/RECONSTRUCTION-OF-GENOME-SCALE-METABOLIC-MODEL), a genome-scale metabolic model of Corynebacterium pseudopelargi. It holds 62 reactions and 1 gene.

1. Acetyl-CoA:acetyl-CoA C-acetyltransferase, EC 2.3.1.16, 2.3.1.9
   2 Acetyl-CoA <=> CoA + Acetoacetyl-CoA  (cytosol)
   KEGG R00238; MetaNetX MNXR95194

2. (S)-3-Hydroxybutanoyl-CoA:NAD+ oxidoreductase, EC 1.1.1.35
   NAD + (S)-3-Hydroxybutyryl-CoA <=> H+ + NADH + Acetoacetyl-CoA  (cytosol)
   KEGG R01975; MetaNetX MNXR100541

3. Butanoate:CoA ligase (AMP-forming), EC 6.2.1.3
   ATP + CoA + Butyrate => PPi + H+ + AMP + Butyryl-CoA  (cytosol)
   Genes: NZ_CP033898_1_2130584_2132251
   KEGG R01176; MetaNetX MNXR106852

4. butanoyl-CoA:acetyl-CoA C-butanoyltransferase, EC 2.3.1.16, 2.3.1.9
   Acetyl-CoA + Butyryl-CoA <=> CoA + 3-Oxohexanoyl-CoA  (cytosol)
   KEGG R01177; MetaNetX MNXR95196

5. (S)-Hydroxyhexanoyl-CoA:NAD+ oxidoreductase, EC 1.1.1.35
   NAD + (S)-Hydroxyhexanoyl-CoA <=> H+ + NADH + 3-Oxohexanoyl-CoA  (cytosol)
   KEGG R04748; MetaNetX MNXR100543

6. Palmitate:CoA ligase (AMP-forming), EC 6.2.1.3
   ATP + CoA + Palmitate => PPi + H+ + AMP + Palmitoyl-CoA  (cytosol)
   Genes: NZ_CP033898_1_2130584_2132251
   KEGG R01280; MetaNetX MNXR99153

7. 2-Methylpropanoyl-CoA:oxygen 2,3-oxidoreductase, EC 1.3.8.1
   O2 + 2 Isobutyryl-CoA => 2 H2O + 2 Methacrylyl-CoA  (cytosol)

8. (S)-3-Hydroxybutanoyl-CoA hydro-lyase, EC 4.2.1.150
   (S)-3-Hydroxybutyryl-CoA <=> H2O + Crotonyl-CoA  (cytosol)
   KEGG R03026; MetaNetX MNXR97883

9. Butanoyl-CoA:oxygen 2-oxidoreductase, EC 1.3.8.1
   Crotonyl-CoA + FADH2 => H+ + FAD + Butyryl-CoA  (cytosol)
   KEGG R01175; MetaNetX MNXR95302

10. (3R)-3-Hydroxybutanoyl-CoA hydro-lyase, EC 4.2.1.150
   (R)-3-Hydroxybutanoyl-CoA <=> H2O + Crotonyl-CoA  (cytosol)
   KEGG R03027; MetaNetX MNXR107898

11. rxn03874, EC 4.2.1.150
   H2O + H+ + Crotonyl-CoA <=> 3-Hydroxybutanoyl-CoA  (cytosol)
   KEGG R05595; MetaNetX MNXR109706

12. 3-Hydroxypropionyl-CoA hydro-lyase, EC 4.2.1.116
   3-Hydroxypropanoyl-CoA <=> H2O + Acrylyl-CoA  (cytosol)
   KEGG R03045; MetaNetX MNXR100691

13. (S)-2-methylbutanoyl-CoA:oxygen 2,3-oxidoreductase, EC 1.3.8.1
   O2 + 2 2-Methylbutyryl-CoA => 2 H2O + 2 Tiglyl-CoA  (cytosol)

14. (S)-3-Hydroxyhexadecanoyl-CoA:NAD+ oxidoreductase, EC 1.1.1.35
   NAD + (S)-3-Hydroxyhexadecanoyl-CoA <=> H+ + NADH + 3-Oxopalmitoyl-CoA  (cytosol)
   KEGG R04737; MetaNetX MNXR100548

15. (S)-3-Hydroxydodecanoyl-CoA:NAD+ oxidoreductase, EC 1.1.1.35
   NAD + (S)-3-Hydroxydodecanoyl-CoA <=> H+ + NADH + 3-Oxododecanoyl-CoA  (cytosol)
   KEGG R04741; MetaNetX MNXR100546

16. (S)-Hydroxydecanoyl-CoA:NAD+ oxidoreductase, EC 1.1.1.35
   NAD + (S)-Hydroxydecanoyl-CoA <=> H+ + NADH + 3-Oxodecanoyl-CoA  (cytosol)
   KEGG R04743; MetaNetX MNXR100545

17. (S)-Hydroxyoctanoyl-CoA:NAD+ oxidoreductase, EC 1.1.1.35
   NAD + (S)-Hydroxyoctanoyl-CoA <=> H+ + NADH + 3-Oxooctanoyl-CoA  (cytosol)
   KEGG R04745; MetaNetX MNXR100544

18. 3alpha,7alpha,24-trihydroxy-5beta-cholestanoyl-CoA:NAD+ oxidoreductase, EC 1.1.1.35
   NAD + 3alpha,7alpha,24-Trihydroxy-5beta-cholestanoyl-CoA <=> H+ + NADH + 3alpha,7alpha-Dihydroxy-5beta-24-oxocholestanoyl-CoA  (cytosol)
   KEGG R04810; MetaNetX MNXR109134

19. 3alpha,7alpha,12alpha,24-tetrahydroxy-5beta-cholestanoyl-CoA:NAD+ oxidoreductase, EC 1.1.1.35
   NAD + 3alpha,7alpha,12alpha,24-Tetrahydroxy-5beta-cholestanoyl-CoA <=> H+ + NADH + 3alpha,7alpha,12alpha-Trihydroxy-5beta-24-oxocholestanoyl-CoA  (cytosol)
   KEGG R04812; MetaNetX MNXR109136

20. 3alpha,7alpha,12alpha,24-tetrahydroxy-5beta-cholestanoyl-CoA:NAD+ oxidoreductase, EC 1.1.1.35
   NAD + (24R,25R)-3alpha,7alpha,12alpha,24-Tetrahydroxy-5beta-cholestan-26- oyl-CoA <=> H+ + NADH + 3alpha,7alpha,12alpha-Trihydroxy-5beta-24-oxocholestanoyl-CoA  (cytosol)

21. (3S)-3-Hydroxyacyl-CoA:NAD+ oxidoreductase, EC 1.1.1.35
   NAD + (Hydroxymethylphenyl)succinyl-CoA <=> H+ + NADH + Benzoylsuccinyl-CoA  (cytosol)
   KEGG R05575; MetaNetX MNXR109693

22. (S)-3-hydroxyacyl-CoA:NAD+ oxidoreductase, EC 1.1.1.35
   H+ + NADH + 3-Oxoadipyl-CoA => NAD + (3S)-3-Hydroxyadipyl-CoA  (cytosol)
   KEGG R06941; MetaNetX MNXR100555

23. FACOAL140(ISO), EC 6.2.1.3
   ATP + CoA + fa1 => PPi + AMP + fa1coa  (cytosol)
   Genes: NZ_CP033898_1_2130584_2132251

24. FACOAL150(anteiso), EC 6.2.1.3
   ATP + CoA + fa4 => PPi + AMP + fa4coa  (cytosol)
   Genes: NZ_CP033898_1_2130584_2132251

25. FACOAL150(ISO), EC 6.2.1.3
   ATP + CoA + fa3 => PPi + AMP + fa3coa  (cytosol)
   Genes: NZ_CP033898_1_2130584_2132251

26. FACOAL160(ISO), EC 6.2.1.3
   ATP + CoA + fa6 => PPi + AMP + fa6coa  (cytosol)
   Genes: NZ_CP033898_1_2130584_2132251

27. FACOAL170(anteiso), EC 6.2.1.3
   ATP + CoA + fa12 => PPi + AMP + fa12coa  (cytosol)
   Genes: NZ_CP033898_1_2130584_2132251

28. FACOAL170(ISO), EC 6.2.1.3
   ATP + CoA + fa11 => PPi + AMP + fa11coa  (cytosol)
   Genes: NZ_CP033898_1_2130584_2132251

29. acyl-coenzyme A ligase, EC 6.2.1.3
   ATP + CoA + Myristic acid => PPi + H+ + AMP + Myristoyl-CoA  (cytosol)
   Genes: NZ_CP033898_1_2130584_2132251

30. (3S)-3-Hydroxyacyl-CoA:NAD+ oxidoreductase, EC 1.1.1.35
   NAD + (S)-3-Hydroxyacyl-CoA <=> H+ + NADH + 3-Oxoacyl-CoA  (cytosol)
   KEGG R01778; MetaNetX MNXR100551

31. (S)-3-Hydroxytetradecanoyl-CoA:NAD+ oxidoreductase, EC 1.1.1.35
   H+ + NADH + 3-Oxotetradecanoyl-CoA => NAD + (S)-3-Hydroxytetradecanoyl-CoA  (cytosol)
   KEGG R04739; MetaNetX MNXR100547

32. rxn07680, EC 1.1.1.35
   NAD + 3-Hydroxy-OPC8-CoA <=> H+ + NADH + 3-Oxo-OPC8-CoA  (cytosol)
   KEGG R07890; MetaNetX MNXR111473

33. rxn07684, EC 1.1.1.35
   NAD + 3-Hydroxy-OPC6-CoA <=> H+ + NADH + 3-Oxo-OPC6-CoA  (cytosol)
   KEGG R07894; MetaNetX MNXR111477

34. rxn07688, EC 1.1.1.35
   NAD + 3-Hydroxy-OPC4-CoA <=> H+ + NADH + 3-Oxo-OPC4-CoA  (cytosol)
   KEGG R07898; MetaNetX MNXR111481

35. 3-hydroxy-5-methylhex-4-enoyl-CoA:NAD+ oxidoreductase, EC 1.1.1.35
   NAD + 3-Hydroxy-5-methylhex-4-enoyl-CoA <=> H+ + NADH + 5-Methyl-3-oxo-4-hexenoyl-CoA  (cytosol)
   KEGG R08094; MetaNetX MNXR111673

36. fatty-acid-CoA ligase (decanoate transport via vectoral Co-A coupling), EC 6.2.1.3
   ATP [cytosol] + CoA [cytosol] + H+ [extracellular space] + Decanoate [extracellular space] => PPi [cytosol] + 2 H+ [cytosol] + AMP [cytosol] + Decanoyl-CoA [cytosol]
   Genes: NZ_CP033898_1_2130584_2132251

37. fatty-acid-CoA ligase (dodecanoate transport via vectoral Co-A coupling), EC 6.2.1.3
   ATP [cytosol] + CoA [cytosol] + H+ [extracellular space] + ddca [extracellular space] => PPi [cytosol] + 2 H+ [cytosol] + AMP [cytosol] + Lauroyl-CoA [cytosol]
   Genes: NZ_CP033898_1_2130584_2132251

38. fatty-acid-CoA ligase (tetradecanoate transport via vectoral Co-A coupling), EC 6.2.1.3
   ATP [cytosol] + CoA [cytosol] + H+ [extracellular space] + Myristic acid [extracellular space] => PPi [cytosol] + 2 H+ [cytosol] + AMP [cytosol] + Myristoyl-CoA [cytosol]
   Genes: NZ_CP033898_1_2130584_2132251

39. fatty-acid-CoA ligase (tetradecenoate transport via vectoral Co-A coupling), EC 6.2.1.3
   ATP [cytosol] + CoA [cytosol] + H+ [extracellular space] + tetradecenoate [extracellular space] => PPi [cytosol] + H+ [cytosol] + AMP [cytosol] + Tetradecenoyl-CoA [cytosol]
   Genes: NZ_CP033898_1_2130584_2132251

40. fatty-acid-CoA ligase (hexadecanoate transport via vectoral Co-A coupling), EC 6.2.1.3
   ATP [cytosol] + CoA [cytosol] + H+ [extracellular space] + Palmitate [extracellular space] => PPi [cytosol] + 2 H+ [cytosol] + AMP [cytosol] + Palmitoyl-CoA [cytosol]
   Genes: NZ_CP033898_1_2130584_2132251

41. fatty-acid-CoA ligase (hexadecenoate transport via vectoral Co-A coupling), EC 6.2.1.3
   ATP [cytosol] + CoA [cytosol] + H+ [extracellular space] + hexadecenoate [extracellular space] => PPi [cytosol] + H+ [cytosol] + AMP [cytosol] + Hexadecenoyl-CoA [cytosol]
   Genes: NZ_CP033898_1_2130584_2132251

42. fatty-acid-CoA ligase (octadecanoate transport via vectoral Co-A coupling), EC 6.2.1.3
   ATP [cytosol] + CoA [cytosol] + H+ [extracellular space] + ocdca [extracellular space] => PPi [cytosol] + 2 H+ [cytosol] + AMP [cytosol] + strcoa [cytosol]
   Genes: NZ_CP033898_1_2130584_2132251

43. fatty-acid-CoA ligase (octadecenoate transport via vectoral Co-A coupling), EC 6.2.1.3
   ATP [cytosol] + CoA [cytosol] + H+ [extracellular space] + octadecenoate [extracellular space] => PPi [cytosol] + H+ [cytosol] + AMP [cytosol] + Octadecenoyl-CoA [cytosol]
   Genes: NZ_CP033898_1_2130584_2132251

44. fatty-acid-CoA ligase (hexanoate transport via vectoral Co-A coupling), EC 6.2.1.3
   ATP [cytosol] + CoA [cytosol] + H+ [extracellular space] + Hexanoate [extracellular space] => PPi [cytosol] + 2 H+ [cytosol] + AMP [cytosol] + Hexanoyl-CoA [cytosol]
   Genes: NZ_CP033898_1_2130584_2132251

45. Hexanoyl-CoA:(acceptor) 2,3-oxidoreductase, EC 1.3.8.1
   H+ + FAD + Hexanoyl-CoA <=> FADH2 + (2E)-Hexenoyl-CoA  (cytosol)
   KEGG R04751; MetaNetX MNXR109093

46. fatty-acid-CoA ligase (octanoate transport via vectoral Co-A coupling), EC 6.2.1.3
   ATP [cytosol] + CoA [cytosol] + H+ [extracellular space] + octanoate [extracellular space] => PPi [cytosol] + 2 H+ [cytosol] + AMP [cytosol] + Octanoyl-CoA [cytosol]
   Genes: NZ_CP033898_1_2130584_2132251

47. 3-hydroxyacyl-CoA dehydrogenase (3-oxooctadecanoyl-CoA), EC 1.1.1.35
   NAD + (S)-3-Hydroxyoctadecanoyl-CoA => H+ + NADH + 3-Oxostearoyl-CoA  (cytosol)

48. octanoyl-CoA ligase, EC 6.2.1.3
   ATP + CoA + octanoate => PPi + H+ + AMP + Octanoyl-CoA  (cytosol)
   Genes: NZ_CP033898_1_2130584_2132251
   MetaNetX MNXR99205

49. fatty-acid--CoA ligase (octadecynoate), EC 6.2.1.3
   ATP + CoA + octadecynoate => PPi + AMP + Octadecynoyl-CoA  (cytosol)
   Genes: NZ_CP033898_1_2130584_2132251

50. acyl-coenzyme A ligase, EC 6.2.1.3
   ATP + CoA + ocdca => PPi + H+ + AMP + strcoa  (cytosol)
   Genes: NZ_CP033898_1_2130584_2132251
   MetaNetX MNXR99164

51. acyl-coenzyme A ligase, EC 6.2.1.3
   ATP + CoA + ddca => PPi + H+ + AMP + Lauroyl-CoA  (cytosol)
   Genes: NZ_CP033898_1_2130584_2132251
   MetaNetX MNXR120051

52. fatty-acid--CoA ligase (decanoate), peroxisomal, EC 6.2.1.3
   ATP + CoA + Decanoate => PPi + H+ + AMP + Decanoyl-CoA  (cytosol)
   Genes: NZ_CP033898_1_2130584_2132251
   MetaNetX MNXR118203

53. fatty-acid--CoA ligase (Iso-C16:1), EC 6.2.1.3
   ATP + CoA + Fatty acid (Iso-C16:1) <=> PPi + H+ + AMP + Iso-C16:1 CoA  (cytosol)
   Genes: NZ_CP033898_1_2130584_2132251

54. fatty-acid--CoA ligase (anteiso-C17:1), EC 6.2.1.3
   ATP + CoA + Fatty acid (Anteiso-C17:1) <=> PPi + H+ + AMP + Anteiso-C17:1 CoA  (cytosol)
   Genes: NZ_CP033898_1_2130584_2132251

55. fatty-acid--CoA ligase (Iso-C17:1), EC 6.2.1.3
   ATP + CoA + Fatty acid (Iso-C17:1) <=> PPi + H+ + AMP + Iso-C17:1 CoA  (cytosol)
   Genes: NZ_CP033898_1_2130584_2132251

56. fatty-acid--CoA ligase (Iso-C14:0), EC 6.2.1.3
   ATP + CoA + fa1 => PPi + AMP + Iso-C14:0 CoA  (cytosol)
   Genes: NZ_CP033898_1_2130584_2132251

57. fatty-acid--CoA ligase (anteiso-C15:0), EC 6.2.1.3
   ATP + CoA + fa4 => PPi + AMP + Anteiso-C15:0 CoA  (cytosol)
   Genes: NZ_CP033898_1_2130584_2132251

58. fatty-acid--CoA ligase (Iso-C15:0), EC 6.2.1.3
   ATP + CoA + fa3 => PPi + AMP + Iso-C15:0 CoA  (cytosol)
   Genes: NZ_CP033898_1_2130584_2132251

59. fatty-acid--CoA ligase (Iso-C16:0), EC 6.2.1.3
   ATP + CoA + fa6 => PPi + AMP + Iso-C16:0 CoA  (cytosol)
   Genes: NZ_CP033898_1_2130584_2132251

60. fatty-acid--CoA ligase (Iso-C17:0), EC 6.2.1.3
   ATP + CoA + fa11 => PPi + AMP + Iso-C17:0 CoA  (cytosol)
   Genes: NZ_CP033898_1_2130584_2132251

61. acyl coa transferase (c18:1(c9)), EC 6.2.1.3
   ATP + CoA + Oleate => PPi + H+ + AMP + cis-octadec-9-enoyl-coa  (cytosol)
   Genes: NZ_CP033898_1_2130584_2132251
   MetaNetX MNXR122919

62. 3-Hydroxy-2-methylpropanoate:NAD+ oxidoreductase, EC 1.1.1.35
   NAD + (2R)-3-hydroxy-2-methylpropanoate <=> H+ + NADH + (2S)-2-methyl-3-oxopropanoate  (cytosol)